Organism: Arabidopsis thaliana
Source: MapMan bin assignment (MapMan store resource 532)

Genes assigned to this bin (1):
- BIO1 (adenosylmethionine-8-amino-7-oxononanoate transaminase)

MapMan bin: Coenzyme metabolism > biotin biosynthesis > bifunctional diaminopelargonic acid (DAPA) aminotransferase and dethiobiotin synthetase
Identifier: 7.6.2
Parent bin: Coenzyme metabolism > biotin biosynthesis
